Organism: Citrus clementina

Inferred computationally, by protein orthology, from the curated rice pathway; names of forms and residue numbers follow that pathway's proteins.

Steps (the source gives no order):

Step 1: Expression of XXT1
Outputs: Homologues of XXT1
Location: cell wall
Where:
  Homologues of XXT1 = any of LOC18032669, LOC18048608

Step 2: Expression of EXPA17
Outputs: Homologues of EXPA17
Location: cell wall
Where:
  Homologues of EXPA17 = any of LOC18047157, LOC18047158

Step 3: Expression of FH1
Outputs: Homologues of FH1
Location: plasma membrane
Where:
  Homologues of FH1 = any of LOC18052531, LOC18048103

Step 4: Expression of SNDP1
Outputs: LOC18037686
Location: plasma membrane

Step 5: Expression of AUX1
Outputs: LOC18045480
Location: plasma membrane

Step 6: Expression of NOX3
Outputs: LOC18034953
Location: plasma membrane

Step 7: Expression of ABIL2
Outputs: Homologues of PP2C-like
Location: cytosol
Where:
  Homologues of PP2C-like = any of LOC18037418, LOC18055755

Step 8: Expression of SAPK10
Outputs: Homologues of SnRK2-like
Location: cytosol
Where:
  Homologues of SnRK2-like = any of LOC18035057, LOC18036366

Genes (13): LOC18032669, LOC18034953, LOC18035057, LOC18036366, LOC18037418, LOC18037686, LOC18045480, LOC18047157, LOC18047158, LOC18048103, LOC18048608, LOC18052531, LOC18055755

Name of the pathway: Development of root hair
Plant Reactome R-CCL-9639861; GO: root hair cell development (GO:0080147)

Part of: Root structure development